Threonine biosynthesis in Parabacteroides distasonis ATCC 8503

Genome GCF_000012845.1 (Bacteroidota); 2 of 3 orthologous groups present.

- SrkA, Homoserine kinase (COG2334; EC 2.7.1.39): BDI_RS09740 (WP_005854705.1, 365 aa)
- ThrC, Threonine synthase (COG0498; EC 4.2.3.1): BDI_RS01290 (WP_011965940.1, 437 aa)
Not found in this genome: ThrB (COG0083)
